Organism: Nocardia puris. Proteins placed by automatic annotation (unreviewed entries).

Sub-pathway: UMP from uracil
Step 1 of 1: uracil phosphoribosyltransferase (EC 2.4.2.9). Genes: upp (DFR74_114183, A0A366D6H9)
  UMP + diphosphate = 5-phospho-alpha-D-ribose 1-diphosphate + uracil [RHEA:13017]

Pathway: UMP biosynthesis via salvage pathway (pyrimidine metabolism) in Nocardia puris.
